Receptor: ENSOARG00020032805
Organism: Ovis aries

Ligands in cell-cell communication lists:
1. IL3 (Interleukin-3): listed by ConnectomeDB2025; inferred from the human pair; PMID 11700046, 8649415, 9278420